Organism: Brevibacillus invocatus. Proteins placed by automatic annotation (unreviewed entries).

Sub-pathway: sn-glycerol 3-phosphate from glycerol
Step 1 of 1: glycerol kinase (EC 2.7.1.30). Genes: glpK (EDM52_14045, A0A3M8C9U6)
  glycerol + ATP = sn-glycerol 3-phosphate + ADP + H(+) [RHEA:21644]

Sub-pathway: glycerone phosphate from sn-glycerol 3-phosphate (anaerobic route)
Step 1 of 1: glycerol-3-phosphate dehydrogenase (EC 1.1.5.3). Genes: EDM52_18300 (A0A3M8C4T7)
  a quinone + sn-glycerol 3-phosphate = dihydroxyacetone phosphate + a quinol [RHEA:18977]

Pathway: glycerol degradation via glycerol kinase pathway (polyol metabolism) in Brevibacillus invocatus.
